Ubiquinone biosynthesis in Pantoea latae

Class: Cofactor biosynthesis. Proteins placed by automatic annotation (unreviewed entries).

Member: chorismate lyase (EC 4.1.3.40). Genes: ubiC (B2J69_15930, A0A1V9DDK7)
  chorismate = 4-hydroxybenzoate + pyruvate [RHEA:16505]
Member: 4-hydroxybenzoate polyprenyltransferase (EC 2.5.1.39). Genes: ubiA (B2J69_15935, A0A1V9DE14)
  all-trans-octaprenyl diphosphate + 4-hydroxybenzoate = 4-hydroxy-3-(all-trans-octaprenyl)benzoate + diphosphate [RHEA:27782]
Member: 2-methoxy-6-polyprenyl-1,4-benzoquinol methylase (EC 2.1.1.201); demethylmenaquinone methyltransferase (EC 2.1.1.163). Genes: ubiE (B2J69_07670, A0A1V9DLV3)
  a 2-methoxy-6-(all-trans-polyprenyl)benzene-1,4-diol + S-adenosyl-L-methionine = a 5-methoxy-2-methyl-3-(all-trans-polyprenyl)benzene-1,4-diol + S-adenosyl-L-homocysteine + H(+) [RHEA:28286]
  a 2-demethylmenaquinol + S-adenosyl-L-methionine = a menaquinol + S-adenosyl-L-homocysteine + H(+) [RHEA:42640]
Member: 4-hydroxy-3-polyprenylbenzoate decarboxylase (EC 4.1.1.98). Genes: ubiD (B2J69_07715, A0A1V9DM05)
  a 4-hydroxy-3-(all-trans-polyprenyl)benzoate + H(+) = a 2-(all-trans-polyprenyl)phenol + CO2 [RHEA:41680]
Member: 3-demethylubiquinol 3-O-methyltransferase (EC 2.1.1.64); 2-polyprenyl-6-hydroxyphenol methylase (EC 2.1.1.222). Genes: ubiG (B2J69_14720, A0A1V9DFD9)
  a 3-demethylubiquinol + S-adenosyl-L-methionine = a ubiquinol + S-adenosyl-L-homocysteine + H(+) [RHEA:44380]
  a 3-(all-trans-polyprenyl)benzene-1,2-diol + S-adenosyl-L-methionine = a 2-methoxy-6-(all-trans-polyprenyl)phenol + S-adenosyl-L-homocysteine + H(+) [RHEA:31411]
Other members. Genes: B2J69_17435 (A0A1V9DCJ5), B2J69_17430 (A0A1V9DCJ6), ubiK (B2J69_13155, A0A1V9DGP8), ubiF (B2J69_11475, A0A1V9DIJ1), ubiB (B2J69_07680, A0A1V9DM58), ubiJ (B2J69_07675, A0A1V9DM64), ubiU (B2J69_04655, A0A1V9DN53), ubiT (B2J69_04650, A0A1V9DN68), ubiV (B2J69_04660, A0A1V9DNG1)
